# Protein modification > lipidation > Cys-linked S-acylation > protein S-acyltransferase

Organism: Vanilla planifolia
Source: MapMan bin assignment (PLAZA 5.0)

Genes assigned to this bin (2):
- HPP92_003861
- HPP92_023611

Identifier: 18.3.3.1
Parent bin: Protein modification > lipidation > Cys-linked S-acylation
